# LOC104105571 targets

Organism: Nicotiana tomentosiformis
Source: PlantRegMap

Genes with the motif in their promoter (721):
LOC104088782, LOC104088488, LOC104089002, LOC104102068, LOC104112820, LOC104087918, LOC104088936, LOC104095096, LOC104120400, LOC104113889, LOC104089378, LOC104105306, LOC104103744, LOC104104673, LOC104098047, LOC104087396, LOC104095884, LOC104113437, LOC104085538, LOC104108421, LOC104101753, LOC104113934, LOC104113795, LOC104086993, LOC104111585,
LOC104118908, LOC104111197, LOC104108103, LOC104097620, LOC104110265, LOC104098011, LOC104097382, LOC104094418, LOC104120031, LOC104101591, LOC104119576, LOC104105216, LOC104108706, LOC104090891, LOC104112136, LOC104093399, LOC104118402, LOC104092713, TRNAP-UGG, LOC104096257, LOC104094447, LOC104091736, TRNAR-CCU, LOC104095037, LOC104084874,
LOC104109164, LOC104101075, LOC104110850, LOC104099725, LOC104120002, LOC104091037, LOC104089280, LOC104100545, LOC104105533, LOC104102706, LOC104084839, LOC104100077, LOC104106688, LOC104085470, LOC104112439, LOC104120157, LOC104110782, LOC104116635, LOC104112440, LOC104108203, LOC104090766, LOC104115488, LOC104100388, LOC104112370, LOC104107874,
LOC104105295, LOC104119011, LOC104108691, LOC104097964, LOC104086555, LOC104104149, LOC104093361, LOC104102765, LOC104095831, LOC104106071, LOC104096464, LOC104102152, LOC104105192, LOC104101180, LOC104121634, LOC104092670, LOC104112680, LOC104106100, LOC104098719, LOC104087822, LOC104107340, LOC104111748, LOC104116759, LOC104097631, LOC104105719,
LOC104090702, LOC104111891, LOC104107172, LOC104107053, LOC104102730, LOC104084703, LOC104116079, LOC104111046, LOC104098360, LOC104091277, LOC104092302, LOC104090863, LOC104107837, LOC104099367, LOC104112124, LOC104119707, LOC104088363, LOC104115282, LOC104103519, LOC104084692, LOC104090851, LOC104095602, LOC104120624, LOC104105236, LOC104118690,
LOC104120767, LOC104096981, LOC104104717, LOC104112737, LOC104089885, LOC104118285, LOC104114390, LOC104112678, LOC104121056, LOC104110996, LOC104111921, LOC104101847, LOC104117829, LOC104117487, LOC104085652, LOC104086353, LOC104114507, LOC104120842, LOC104121490, LOC104101496, LOC104100849, LOC104101547, LOC104115007, LOC104094976, LOC104104408,
TRNAS-UGA, LOC104085678, LOC104087880, LOC104090143, LOC104104281, LOC104103503, LOC104105209, LOC104110047, LOC104090595, LOC104091043, LOC104102940, LOC104087946, LOC104100047, LOC104099830, LOC104118432, LOC104114192, LOC104093126, LOC104108246, LOC104109974, LOC104099200, LOC104101153, LOC104119278, LOC104096748, LOC104089285, LOC104104249,
LOC104119579, LOC104090361, LOC104112482, LOC104099696, LOC104120295, LOC104119215, LOC104090821, LOC104086360, TRNAD-GUC, LOC104103125, LOC104086549, LOC104119667, LOC104098336, LOC104109234, LOC104089129, LOC104108244, LOC104119317, LOC104086328, LOC104099675, LOC104086031, LOC104103896, LOC104092198, LOC104090843, LOC104090371, LOC104103299,
LOC104086242, LOC104118327, LOC104118299, LOC104100525, LOC104087219, LOC104109604, LOC104089003, LOC104091665, LOC104087377, LOC104094284, LOC104094928, LOC104107942, LOC104108308, LOC104096213, LOC104086974, LOC104117763, LOC104095524, LOC104089764, LOC104099121, LOC104084843, LOC104096103, LOC104087905, LOC104114456, LOC104106905, LOC104093138,
LOC104117241, LOC104090331, LOC104093442, LOC104116751, LOC104096684, LOC104093848, LOC104102193, LOC104103065, LOC104090114, LOC104113782, LOC104105174, LOC104096554, LOC104113975, TRNAF-GAA, LOC104096899, LOC104117680, LOC104114328, LOC104096890, LOC104099657, LOC104100246, LOC104121505, LOC104095880, LOC104112095, LOC104106149, LOC104114848,
LOC104114271, LOC104084493, LOC104118899, LOC104089826, LOC104090411, LOC104115977, LOC104087437, LOC104107853, LOC104100243, LOC104111693, LOC104087198, LOC104097111, LOC104097422, LOC104111447, LOC104084455, LOC104100210, LOC104115771, LOC104111634, LOC104118272, LOC104104819, LOC104086333, LOC104094387, LOC104121269, LOC104103257, LOC104090094,
LOC104109237, LOC104099682, LOC104094634, LOC104120389, LOC104105405, LOC104101462, LOC104118339, LOC104087286, LOC104118953, TRNAI-AAU, LOC104118570, LOC104121427, LOC104103754, LOC104096032, LOC104098194, LOC104116734, LOC104118755, LOC104119617, LOC104114146, LOC104106852, LOC104108734, LOC104089466, LOC104091212, LOC104091994, LOC104107144,
LOC104099560, LOC104109231, LOC104097324, LOC104120814, LOC104106373, LOC104116569, LOC104085256, LOC104110767, LOC104118097, LOC104098512, LOC104091506, LOC104114201, LOC104108296, LOC104103898, LOC104102555, LOC104106551, LOC104086040, LOC104096393, LOC104096498, LOC104092551, LOC104117542, LOC104120464, LOC104104012, LOC104112766, LOC104099089,
LOC104106838, LOC104085479, LOC104101814, LOC104094581, LOC104093006, LOC104086394, LOC104121497, LOC104101933, LOC104112930, LOC104087049, LOC104121012, LOC104110748, LOC104114696, LOC104092990, LOC104085306, LOC104105776, LOC104102088, LOC104094973, LOC104098932, LOC104118538, LOC104098856, LOC104117519, LOC104097137, LOC104104974, TRNAR-UCU,
LOC104094723, LOC104096066, LOC104090587, LOC104087454, LOC104106337, LOC104101908, LOC104093452, LOC104100348, LOC104105293, LOC104099279, LOC104103970, LOC104107569, LOC104117955, LOC104113837, LOC104115903, LOC104110997, LOC104096610, LOC104104754, LOC104087162, LOC104098059, LOC104086742, LOC104094551, LOC104117441, LOC104088164, LOC104119627,
LOC104096406, LOC104121202, LOC104105797, LOC104103326, LOC104105945, LOC104085671, TRNAM-CAU, LOC104087149, LOC104111639, LOC104088605, LOC104093609, LOC104111628, LOC104109071, LOC104109597, LOC104096560, LOC104119615, LOC104119623, LOC104110141, LOC104091385, LOC104097838, LOC104100615, LOC104086211, LOC104096520, LOC104099104, LOC104101621,
LOC104093451, LOC104116172, LOC104095308, LOC104118800, LOC104102295, LOC104085301, LOC104107329, LOC104096313, LOC104115406, LOC104087832, LOC104093942, LOC104088264, LOC104100022, LOC104105227, LOC104097108, LOC104098786, LOC104104980, LOC104095156, LOC104098342, LOC104110743, LOC104088400, LOC104119641, LOC104098085, LOC104086046, LOC104099394,
LOC104116969, LOC104097794, LOC104114806, LOC104111278, LOC104119610, LOC104109674, LOC104113346, LOC104099054, LOC104086692, LOC104090986, LOC104115208, LOC104084977, LOC104107102, LOC104102537, LOC104116733, LOC104111299, LOC104093062, LOC104093024, LOC104098988, LOC104117976, LOC104115811, LOC104112516, LOC104086379, LOC104099270, LOC104099763,
LOC104119909, LOC104085756, LOC104109834, LOC104091978, LOC104095774, LOC104115562, LOC104092512, LOC104120803, LOC104085271, LOC104104698, LOC104121293, LOC104105107, LOC104097336, LOC104121344, LOC104116846, LOC104104155, LOC104120077, LOC104108768, LOC104098541, LOC104110553, LOC104089233, LOC104091041, TRNAY-GUA, LOC104096789, LOC104092586,
LOC104108571, LOC104099376, LOC104116843, LOC104109888, LOC104121437, LOC104093808, LOC104104113, LOC104118353, LOC104097160, LOC104114538, LOC104095573, LOC104099142, LOC104109821, LOC104105411, LOC104085214, LOC104087455, LOC104111601, LOC104086097, LOC104087159, LOC104099101, LOC104101553, LOC104114649, LOC104117907, LOC104097255, LOC104106992,
LOC104104026, LOC104113852, LOC104087756, LOC104106043, LOC104093143, LOC104091241, LOC104112668, LOC104102954, LOC104120091, LOC104102409, LOC104100714, TRNAN-GUU, LOC104109805, LOC104090425, LOC104112055, LOC104118516, LOC104121506, LOC104115116, LOC104120033, LOC104105446, TRNAE-CUC, LOC104104532, LOC104112614, LOC104104036, LOC104107786,
LOC104117677, LOC104092951, LOC104087217, TRNAV-AAC, LOC104089319, LOC104109027, LOC104109166, LOC104084568, LOC104113476, LOC104118607, LOC104109739, LOC104087687, LOC104105947, LOC104096566, LOC104099633, LOC104121137, LOC104115846, LOC104096969, LOC104107691, LOC104089808, LOC104118456, LOC104115381, LOC104103475, LOC104104065, LOC104103776,
LOC104110185, LOC104097814, LOC104117911, LOC104107772, LOC104120800, LOC104120184, LOC104108320, LOC104107532, LOC104108127, LOC104111482, LOC104120521, LOC104104136, LOC104105796, LOC104121283, LOC104113944, LOC104092292, LOC104092706, LOC104103097, LOC104084930, LOC104092309, LOC104099355, LOC104110834, LOC104105927, LOC104107265, LOC104094941,
LOC104103998, LOC104109339, LOC104091349, LOC104103594, LOC104114627, LOC104120003, LOC104111697, LOC104115690, LOC104109451, LOC104101980, LOC104120036, LOC104094713, LOC104106648, LOC104095587, LOC104113411, LOC104105875, LOC104109180, LOC104087034, LOC104112563, LOC104114971, LOC104106199, LOC104111749, LOC104119197, LOC104115552, LOC104103010,
LOC104106382, LOC104112676, LOC104117694, LOC104099715, LOC104119122, LOC104099673, LOC104089528, LOC104109501, LOC104103189, LOC104102603, LOC104097069, LOC104095272, LOC104091151, LOC104120112, LOC104096696, LOC104098469, LOC104117746, LOC104113228, LOC104109392, LOC104116278, LOC104106200, LOC104093655, LOC104089377, LOC104116208, LOC104098555,
LOC104114553, LOC104085528, LOC104121153, LOC104114289, LOC104089045, LOC104106437, LOC104113770, LOC104090626, LOC104105679, LOC104098944, LOC104107586, LOC104088682, LOC104101782, TRNAW-CCA, LOC104118319, LOC104102972, LOC104087385, LOC104099874, LOC104109207, LOC104104909, LOC104100166, LOC104114744, LOC104120833, LOC104120161, LOC104121624,
LOC104087778, LOC104104316, LOC104105477, LOC104087586, LOC104109601, LOC104107726, LOC104094261, TRNAA-UGC, LOC104118528, LOC104089776, LOC104099413, LOC104091693, LOC104103742, LOC104104921, LOC104113891, LOC104096038, LOC104116304, LOC104099778, LOC104084463, LOC104117944, LOC104107931, LOC104084714, LOC104094462, LOC104100693, LOC104117801,
LOC104113919, LOC104120485, LOC104114300, LOC104095680, LOC104116859, LOC104120646, LOC104112525, LOC104090898, LOC104109356, LOC104092861, LOC104116219, LOC104088792, LOC104120466, LOC104115126, LOC104089950, LOC104114628, LOC104096968, LOC104091783, LOC104089052, LOC104095305, LOC104094001, LOC104111246, LOC104118085, LOC104101920, LOC104109229,
LOC104119468, LOC104121096, LOC104094245, LOC104086637, LOC104100546, LOC104121304, LOC104088462, LOC104107723, LOC104114174, LOC104112807, LOC104098892, LOC104116417, LOC104095089, LOC104097619, LOC104106393, LOC104088212, LOC104089232, LOC104106458, LOC104104261, LOC104092467, LOC104095668
